A KEGG organism pathway
Organism: Branchiostoma floridae (Florida lancelet) (Eukaryotes > Animals > other Chordates > Cephalochordates)
The steps and any description are KEGG's general ones. This genome's genes are matched to them by orthology.

Reaction sequence 1
1. L-Glutamate => 4-Aminobutanoate. L-Glutamate <=> 4-Aminobutanoate + CO2 (R00261, EC 4.1.1.15). Catalysed by glutamate decarboxylase: 118403707.
2. 4-Aminobutanoate <=> Succinate semialdehyde. 4-Aminobutanoate + 2-Oxoglutarate <=> Succinate semialdehyde + L-Glutamate (R01648, EC 2.6.1.19). Catalysed by 4-aminobutyrate aminotransferase / (S)-3-amino-2-methylpropionate transaminase: 118428881, 118429054, 118429106.
3. Succinate semialdehyde => Succinate. Succinate semialdehyde + NAD+ + H2O <=> Succinate + NADH + H+ (R00713, EC 1.2.1.24). Catalysed by succinate-semialdehyde dehydrogenase: 118412347.

Further reactions
- L-Glutamate <=> Ammonia + 2-Oxoglutarate. L-Glutamate + NAD+ + H2O <=> 2-Oxoglutarate + Ammonia + NADH + H+ (R00243, EC 1.4.1.3). Catalysed by glutamate dehydrogenase (NAD(P)+): 118410854.
- L-Glutamine + 2-Oxoglutarate => L-Glutamate. 2 L-Glutamate + NAD+ <=> L-Glutamine + 2-Oxoglutarate + NADH + H+ (R00093, EC 1.4.1.14). Catalysed by glutamate synthase (NADH): 118423229.
- L-Glutamate <=> Ammonia + 2-Oxoglutarate. L-Glutamate + NADP+ + H2O <=> 2-Oxoglutarate + Ammonia + NADPH + H+ (R00248, EC 1.4.1.3). Catalysed by glutamate dehydrogenase (NAD(P)+): 118410854.
- L-Glutamate => L-Glutamine. ATP + L-Glutamate + Ammonia <=> ADP + Orthophosphate + L-Glutamine (R00253, EC 6.3.1.2). Catalysed by glutamine synthetase: 118421489, 118421490.
- L-Glutamine => Ammonia + L-Glutamate. L-Glutamine + H2O <=> L-Glutamate + Ammonia (R00256, EC 3.5.1.2, 6.3.5.5). Catalysed by glutaminase: 118427272; carbamoyl-phosphate synthase / aspartate carbamoyltransferase / dihydroorotase: 118409817.
- Ammonia => Carbamoyl phosphate. 2 ATP + Ammonia + CO2 + H2O <=> 2 ADP + Orthophosphate + Carbamoyl phosphate (R00149, EC 6.3.4.16). Catalysed by carbamoyl-phosphate synthase (ammonia): 118405554.
- L-Glutamine => Carbamoyl phosphate. 2 ATP + L-Glutamine + HCO3- + H2O <=> 2 ADP + Orthophosphate + L-Glutamate + Carbamoyl phosphate (R00575, EC 6.3.5.5). Catalysed by carbamoyl-phosphate synthase / aspartate carbamoyltransferase / dihydroorotase: 118409817.
- 2-Oxoglutaramate => 2-Oxoglutarate. 2-Oxoglutaramate + H2O <=> 2-Oxoglutarate + Ammonia (R00269, EC 3.5.1.3). Catalysed by omega-amidase: 118403342.
- L-Glutamine => D-Glucosamine 6-phosphate. L-Glutamine + D-Fructose 6-phosphate <=> L-Glutamate + D-Glucosamine 6-phosphate (R00768, EC 2.6.1.16). Catalysed by glutamine---fructose-6-phosphate transaminase (isomerizing): 118412080.
- L-Glutamine => 5-Phosphoribosylamine. 5-Phosphoribosylamine + Diphosphate + L-Glutamate <=> L-Glutamine + 5-Phospho-alpha-D-ribose 1-diphosphate + H2O (R01072, EC 2.4.2.14). Catalysed by amidophosphoribosyltransferase: 118419419.
- (S)-1-Pyrroline-5-carboxylate <=> L-Glutamate. (S)-1-Pyrroline-5-carboxylate + NAD+ + 2 H2O <=> L-Glutamate + NADH + H+ (R00707, EC 1.2.1.88). Catalysed by 1-pyrroline-5-carboxylate dehydrogenase: 118430556.
- (S)-1-Pyrroline-5-carboxylate <=> L-Glutamate. (S)-1-Pyrroline-5-carboxylate + NADP+ + 2 H2O <=> L-Glutamate + NADPH + H+ (R00708, EC 1.2.1.88). Catalysed by 1-pyrroline-5-carboxylate dehydrogenase: 118430556.
- L-Alanine <=> Pyruvate. L-Alanine + 2-Oxoglutarate <=> Pyruvate + L-Glutamate (R00258, EC 2.6.1.2). Catalysed by alanine transaminase: 118417062.
- L-Alanine => Pyruvate. L-Alanine + Glyoxylate <=> Pyruvate + Glycine (R00369, EC 2.6.1.44). Catalysed by alanine-glyoxylate transaminase / (R)-3-amino-2-methylpropionate-pyruvate transaminase: 118417587; alanine-glyoxylate transaminase / serine-glyoxylate transaminase / serine-pyruvate transaminase: 118431110.
- 2-Oxosuccinamate => Oxaloacetate. 2-Oxosuccinamate + H2O <=> Oxaloacetate + Ammonia (R00348, EC 3.5.1.3). Catalysed by omega-amidase: 118403342.
- L-Aspartate <=> Oxaloacetate. L-Aspartate + 2-Oxoglutarate <=> Oxaloacetate + L-Glutamate (R00355, EC 2.6.1.1). Catalysed by aspartate aminotransferase, cytoplasmic: 118413807; aspartate aminotransferase, mitochondrial: 118417648.
- L-Asparagine => L-Aspartate. L-Asparagine + H2O <=> L-Aspartate + Ammonia (R00485, EC 3.5.1.1). Catalysed by L-asparaginase / beta-aspartyl-peptidase: 118404935, 118420054.
- L-Aspartate => N-Acetyl-L-aspartate. Acetyl-CoA + L-Aspartate <=> CoA + N-Acetyl-L-aspartate (R00487, EC 2.3.1.17). Catalysed by aspartate N-acetyltransferase: 118409954, 118423353.
- N-Acetyl-L-aspartate => L-Aspartate. N-Acetyl-L-aspartate + H2O <=> Acetate + L-Aspartate (R00488, EC 3.5.1.15). Catalysed by aspartoacylase: 118427009.
- L-Aspartate <=> L-Asparagine. ATP + L-Aspartate + L-Glutamine + H2O <=> AMP + Diphosphate + L-Asparagine + L-Glutamate (R00578, EC 6.3.5.4). Catalysed by asparagine synthase (glutamine-hydrolysing): 118415694, 118421521, 118424732.
- L-Aspartate => N6-(1,2-Dicarboxyethyl)-AMP. GTP + IMP + L-Aspartate <=> GDP + Orthophosphate + N6-(1,2-Dicarboxyethyl)-AMP (R01135, EC 6.3.4.4). Catalysed by adenylosuccinate synthase: 118411471.
- N6-(1,2-Dicarboxyethyl)-AMP => Fumarate. N6-(1,2-Dicarboxyethyl)-AMP <=> Fumarate + AMP (R01083, EC 4.3.2.2). Catalysed by adenylosuccinate lyase: 118429087.
- L-Aspartate => N-Carbamoyl-L-aspartate. Carbamoyl phosphate + L-Aspartate <=> Orthophosphate + N-Carbamoyl-L-aspartate (R01397, EC 2.1.3.2). Catalysed by carbamoyl-phosphate synthase / aspartate carbamoyltransferase / dihydroorotase: 118409817.
- L-Aspartate => N-(L-Arginino)succinate. ATP + L-Citrulline + L-Aspartate <=> AMP + Diphosphate + N-(L-Arginino)succinate (R01954, EC 6.3.4.5). Catalysed by argininosuccinate synthase: 118421128.
- N-(L-Arginino)succinate => Fumarate. N-(L-Arginino)succinate <=> Fumarate + L-Arginine (R01086, EC 4.3.2.1). Catalysed by argininosuccinate lyase: 118426332.

Compounds on the reference map, across all species
Ammonia; Pyruvate; L-Glutamate; 2-Oxoglutarate; Oxaloacetate; L-Alanine; Succinate; L-Aspartate; L-Glutamine; Fumarate; L-Asparagine; Citrate; Carbamoyl phosphate; Succinate semialdehyde; 4-Aminobutanoate; D-Glucosamine 6-phosphate; D-Aspartate; N-Carbamoyl-L-aspartate; 2-Oxoglutaramate; N-Acetyl-L-aspartate; 2-Oxosuccinamate; 5-Phosphoribosylamine; N-(L-Arginino)succinate; N6-(1,2-Dicarboxyethyl)-AMP; (S)-1-Pyrroline-5-carboxylate; N-Acetylaspartylglutamate; beta-Citryl-L-glutamate; N-Acetylaspartylglutamylglutamate

Name of this pathway: Alanine, aspartate and glutamate metabolism - Branchiostoma floridae (Florida lancelet)
KEGG pathway bfo00250
Class: Metabolism > Amino acid metabolism

Modules complete in this genome
- GABA (gamma-Aminobutyrate) shunt (M00027)

Related pathways
- Glycolysis / Gluconeogenesis; Citrate cycle (TCA cycle); Arginine biosynthesis; Purine metabolism; Pyrimidine metabolism; Glycine, serine and threonine metabolism; Lysine biosynthesis; Arginine and proline metabolism; Histidine metabolism; beta-Alanine metabolism; D-Amino acid metabolism; Glutathione metabolism; Amino sugar and nucleotide sugar metabolism; Pyruvate metabolism; Glyoxylate and dicarboxylate metabolism; Butanoate metabolism; Nicotinate and nicotinamide metabolism; Pantothenate and CoA biosynthesis; Porphyrin metabolism; Nitrogen metabolism
